MapMan bin: External stimuli response > pathogen > defense mechanisms > pathogen polygalacturonase inhibitor (PGIP)
Species: Zea mays
Database: MapMan bin assignment (MapMan store resource 537)
Identifier: 26.9.3.4
Parent bin: External stimuli response > pathogen > defense mechanisms

Genes assigned to this bin (5):
LOC100282777, LOC100191323, LOC100279844, LOC100280839, LOC103629296
